# Klebsiella pneumoniae DMC1097

Carbohydrate-active enzymes of this genome, by CAZy family (locus or protein name [GenBank protein]).
Taxonomy ID: 1284798
Lineage: cellular organisms; Bacteria; Pseudomonadati; Pseudomonadota; Gammaproteobacteria; Enterobacterales; Enterobacteriaceae; Klebsiella; Klebsiella pneumoniae complex; Klebsiella pneumoniae
Glycoside Hydrolases (GH) in 69 proteins; GlycosylTransferases (GT) in 43 proteins; Carbohydrate Esterases (CE) in 5 proteins; Carbohydrate-Binding Modules (CBM) in 13 proteins

GH1
  H218_07290 [AKR82672.1]
  H218_04720 [AKR82190.1]
  H218_08580 [AKR82910.1]
  H218_05690 [AKR82375.1]
  H218_05590 [AKR82358.1]
  H218_18500 [AKR84777.1]
  H218_04425 [AKR82136.1]
  H218_11990 [AKR83543.1]
GH2
  H218_13925 (LacZ) [AKR83910.1]
GH3
  H218_16995 [AKR84492.1]
  H218_08620 [AKR82917.1]
GH4
  H218_16040 [AKR84311.1]
  H218_15430 [AKR84197.1]
  H218_25005 [AKR85986.1]
  H218_13485 [AKR83825.1]
  H218_00480 [AKR81380.1]
  H218_00105 [AKR81309.1]
  H218_24220 [AKR86554.1]
GH5+CBM35
  H218_05585 [AKR82357.1]
GH8
  H218_01190 [AKR81516.1]
  H218_01150 [AKR81508.1]
GH13
  H218_24210 [AKR85840.1]
  H218_12635 [AKR83667.1]
  H218_09545 [AKR83087.1]
  H218_00900 (MalS) [AKR81461.1]
GH18
  H218_16270 [AKR84356.1]
GH19
  H218_07225 [AKR82659.1]
GH23
  H218_06710 [AKR82563.1]
  H218_23155 [AKR86545.1]
  H218_10160 (EmtA) [AKR83202.1]
  H218_04085 (MltC) [AKR82068.1]
  H218_25335 [AKR86047.1]
  H218_15095 [AKR84134.1]
GH23+CBM50+CBM50
  H218_21885 (MltD) [AKR85411.1]
GH24
  H218_06290 [AKR82485.1]
  H218_15205 [AKR84152.1]
  H218_16710 [AKR84440.1]
  H218_18220 [AKR84723.1]
  H218_15870 [AKR84280.1]
GH31
  H218_00470 [AKR81378.1]
  H218_18470 [AKR84771.1]
GH32
  H218_20325 [AKR85115.1]
GH33
  H218_13805 [AKR83886.1]
GH36
  H218_26605 [AKR86271.1]
GH37
  H218_01260 (TreF) [AKR81530.1]
  H218_10170 (TreA) [AKR83204.1]
GH42
  H218_20775 [AKR85199.1]
GH43
  H218_22495 [AKR85517.1]
GH43+CBM91
  H218_03655 [AKR81987.1]
  H218_23870 [AKR85774.1]
GH53
  H218_20780 [AKR85200.1]
GH77
  H218_01685 (MalQ) [AKR81611.1]
GH78
  H218_12365 [AKR83615.1]
GH102
  H218_05085 (MltA) [AKR82260.1]
GH103
  H218_05780 [AKR82393.1]
GH105
  H218_09705 [AKR83116.1]
GH186
  H218_17205 (MdoG) [AKR84534.1]
  H218_12075 (MdoD) [AKR83560.1]
GHnc
  H218_28600 [AKR86853.1]
  H218_00905 [AKR81462.1]
  H218_28125 [AKR86753.1]
  H218_28525 [AKR86882.1]
  H218_03835 [AKR82021.1]
  H218_17040 [AKR84501.1]
GT2
  H218_09050 [AKR82997.1]
  H218_08935 [AKR82975.1]
  H218_00700 [AKR81421.1]
  H218_09030 [AKR82993.1]
  H218_01375 [AKR81551.1]
  H218_01180 (BcsA) [AKR81514.1]
  H218_00710 [AKR81423.1]
  H218_08940 [AKR82976.1]
  H218_24935 [AKR85973.1]
  H218_17200 [AKR84533.1]
  H218_00775 [AKR81436.1]
  H218_09040 [AKR82995.1]
GT4
  H218_00715 [AKR81424.1]
  H218_09035 [AKR82994.1]
  H218_00720 [AKR81425.1]
GT5
  H218_01635 (GlgA) [AKR81601.1]
GT9
  H218_00750 [AKR81431.1]
  H218_00735 [AKR81428.1]
  H218_00725 [AKR81426.1]
  H218_16380 [AKR84378.1]
  H218_00755 [AKR81432.1]
GT19
  H218_22040 (LpxB) [AKR85435.1]
GT20
  H218_09690 [AKR83113.1]
GT26
  H218_26135 [AKR86186.1]
GT28
  H218_22600 (MurG) [AKR85538.1]
GT30
  H218_00705 [AKR81422.1]
GT35
  H218_01640 [AKR81602.1]
  H218_01680 [AKR81610.1]
GT51
  H218_02620 (MtgA) [AKR81788.1]
  H218_06875 [AKR82595.1]
  H218_01785 (MrcA) [AKR81629.1]
  H218_22195 (MrcB) [AKR85463.1]
GT56
  H218_26145 [AKR86188.1]
GT73
  H218_00745 [AKR81430.1]
GT83
  H218_01390 (ArnT) [AKR81554.1]
GT111+GT8
  H218_09020 [AKR82991.1]
GT119
  H218_22605 [AKR85539.1]
  H218_19445 [AKR84942.1]
GT120
  H218_26140 [AKR86187.1]
GT121
  H218_00740 [AKR81429.1]
GT122
  H218_08990 [AKR82986.1]
GTnc
  H218_08985 [AKR82985.1]
CE4
  H218_12895 [AKR83717.1]
CE4+GH153
  H218_24930 (PgaB) [AKR86561.1]
CE8
  H218_18805 [AKR84835.1]
CE9
  H218_19270 (NagA) [AKR84916.1]
CE11
  H218_22570 (LpxC) [AKR85532.1]
CBM34+GH13
  H218_21225 [AKR85287.1]
CBM41+CBM48+GH13
  H218_22220 [AKR85467.1]
CBM48+GH13
  H218_01625 [AKR81599.1]
  H218_01620 [AKR81598.1]
CBM50
  H218_04500 [AKR82149.1]
  H218_05415 (NlpD) [AKR82324.1]
  H218_13270 [AKR83784.1]
  H218_09795 [AKR83134.1]